Pathway: C5-Branched dibasic acid metabolism - Comamonas terrigena
KEGG pathway ctez00660
Organism: Comamonas terrigena (Prokaryotes > Bacteria > Betaproteobacteria > Comamonas)
Projected from a reference pathway through KEGG orthologs, so not all of it need apply to this organism.
Only part of this genome's gene assignments is listed here.
Class: Metabolism > Carbohydrate metabolism

## Isoleucine biosynthesis, pyruvate => 2-oxobutanoate (module M00535, partly present)
1. Pyruvate => (R)-2-Methylmalate. Reaction R07399.
2. (R)-2-Methylmalate <=> 2-Methylmaleate. (R)-2-Methylmalate <=> 2-Methylmaleate + H2O (R03896, EC 4.2.1.35). Catalysed by 3-isopropylmalate/(R)-2-methylmalate dehydratase large subunit: leuC (CT3_33770); 3-isopropylmalate/(R)-2-methylmalate dehydratase small subunit: leuD (CT3_33780).
3. 2-Methylmaleate <=> D-erythro-3-Methylmalate. 2-Methylmaleate + H2O <=> D-erythro-3-Methylmalate (R03898, EC 4.2.1.35). Catalysed by 3-isopropylmalate/(R)-2-methylmalate dehydratase large subunit: leuC; 3-isopropylmalate/(R)-2-methylmalate dehydratase small subunit: leuD.
4. D-erythro-3-Methylmalate <=> 2-Oxobutanoate. 2-Oxobutanoate + CO2 + NADH + H+ <=> D-erythro-3-Methylmalate + NAD+ (R00994, EC 1.1.1.85). Catalysed by 3-isopropylmalate dehydrogenase: leuB (CT3_33790).

## Further reactions
* Pyruvate => Parapyruvate. Parapyruvate <=> 2 Pyruvate (R00008, EC 4.1.3.17). Catalysed by 4-hydroxy-4-methyl-2-oxoglutarate aldolase: CT3_30800.
* Pyruvate => (S)-2-Acetolactate. (S)-2-Acetolactate + CO2 <=> 2 Pyruvate (R00226, EC 2.2.1.6). Catalysed by acetolactate synthase I/II/III large subunit: CT3_11850, ilvI (CT3_14050), CT3_19150; acetolactate synthase I/III small subunit: ilvH (CT3_14060).
* Itaconate <=> Itaconyl-CoA. ATP + Itaconate + CoA <=> ADP + Orthophosphate + Itaconyl-CoA (R02404, EC 6.2.1.5). Catalysed by succinyl-CoA synthetase alpha subunit: sucD (CT3_40470); succinyl-CoA synthetase beta subunit: sucC (CT3_40460).
* Itaconyl-CoA <=> Itaconate. Succinyl-CoA + Itaconate <=> Succinate + Itaconyl-CoA (R02407, EC 2.8.3.-). Catalysed by itaconate CoA-transferase: CT3_00850.
* (S)-2-Methylmalate <=> (3S)-Citramalyl-CoA. Succinyl-CoA + (S)-2-Methylmalate <=> Succinate + (3S)-Citramalyl-CoA (R03154, EC 2.8.3.22). Catalysed by itaconate CoA-transferase: CT3_00850.
